# Hippo signaling pathway - fly - Miniopterus natalensis (Natal long-fingered bat)
KEGG pathway mna04391
Organism: Miniopterus natalensis (Natal long-fingered bat) (Eukaryotes > Animals > Mammals > Chiroptera)
Derived from the reference map by orthology, which does not show that the pathway is active here.
Class: Environmental Information Processing > Signal transduction

## Interactions and regulation (reference wiring, genes placed by orthology)
* Key: -> activation, -| inhibition, => induced expression, =| repressed expression, --- binding, -+- dissociation, ..> indirect effect, -/- lost interaction, ... state change.
* FJX1 -| DCHS2/DCHS1
* DCHS2/DCHS1 --- FAT4
* CSNK1E -> FAT4 (phosphorylation)
* LIX1L -> FAT4
* LLGL1/LLGL2 -| PRKCI
* PRKCI -> RASSF4/RASSF2 (indirect effect)
* RASSF4/RASSF2 -| STK3
* STK3 -> LATS2/LATS1; MOB1A/MOB1B (phosphorylation)
* LATS2/LATS1 -| YAP1 (phosphorylation)
* ACTB/ACTG1 -| LATS2/LATS1 (indirect effect)
* RERE --- FAT4
* FJX1 -> FAT4
* TP63 -> STK3
* MAPK8/MAPK9/MAPK10 -| LATS2/LATS1 (indirect effect)
* NF2 --- WWC1
* NF2 -> SAV1
* WWC1 -> SAV1
* the complex of YAP1 + TEAD2 group (TEAD2, TEAD1, TEAD4, TEAD3) => CCNE2/CCNE1; MYC; WWC1; FJX1; CRB2; WNT1
* CRB2 --- CRB2
* LIMD1/AJUBA/WTIP -| SAV1; LATS2/LATS1
* LLGL1/LLGL2 -| YAP1 (indirect effect)
* the complex of TSHZ2/TSHZ3/TSHZ1 + YAP1 => MYC

## Genes
* WNT1 (107528239): proto-oncogene Wnt-1 [K03209]
* PPP2R1B (107531299): serine/threonine-protein phosphatase 2A 65 kDa regulatory subunit A beta isoform [K03456]
* PPP2R1A (107540441): serine/threonine-protein phosphatase 2A 65 kDa regulatory subunit A alpha isoform [K03456]
* PARD3 (107525082): partitioning defective 3 homolog [K04237]
* PPP2R2C (107524098): protein phosphatase 2, regulatory subunit B, gamma [K04354]
* PPP2R2B (107529477): serine/threonine-protein phosphatase 2A 55 kDa regulatory subunit B beta isoform isoform X1 [K04354]
* PPP2R2A (107529884): serine/threonine-protein phosphatase 2A 55 kDa regulatory subunit B alpha isoform isoform X1 [K04354]
* PPP2R2D (107530370): serine/threonine-protein phosphatase 2A 55 kDa regulatory subunit B delta isoform isoform X1 [K04354]
* MYC (107539494): myc proto-oncogene protein [K04377]
* PPP2CA (107525394): serine/threonine-protein phosphatase 2A catalytic subunit alpha isoform [K04382; EC 3.1.3.16]
* PPP2CB (107534103): serine/threonine-protein phosphatase 2A catalytic subunit beta isoform [K04382; EC 3.1.3.16]
* STK3 (107526150): serine/threonine-protein kinase 3 [K04412]
* MAPK8 (107527953): mitogen-activated protein kinase 8 isoform X1 [K04440; EC 2.7.11.24]
* MAPK9 (107528432): mitogen-activated protein kinase 9 isoform X1 [K04440; EC 2.7.11.24]
* MAPK10 (107537133): mitogen-activated protein kinase 10 isoform X1 [K04440; EC 2.7.11.24]
* SMAD1 (107532516): mothers against decapentaplegic homolog 1 isoform X1 [K04676]
* RERE (107538364): arginine-glutamic acid dipeptide repeats protein [K05628]
* ACTB (107537600): actin, cytoplasmic 1 [K05692]
* ACTG1 (107539076): actin, cytoplasmic 2 [K05692]
* PRKCI (107529541): protein kinase C iota type [K06069; EC 2.7.11.13]
* PALS1 (107545672): MAGUK p55 subfamily member 5 isoform X1 [K06091]
* PARD6B (107538237): partitioning defective 6 homolog beta [K06093]
* PARD6G (107541559): partitioning defective 6 homolog gamma [K06093]
* PARD6A (107542884): partitioning defective 6 homolog alpha [K06093]
* LLGL1 (107524532): lethal(2) giant larvae protein homolog 1 isoform X1 [K06094]
* LLGL2 (107536644): lethal(2) giant larvae protein homolog 2 [K06094]
* MPDZ (107538093): multiple PDZ domain protein isoform X1 [K06095]
* CCNE2 (107534117): G1/S-specific cyclin-E2 [K06626]
* CCNE1 (107535865): G1/S-specific cyclin-E1 isoform X1 [K06626]
* YWHAE (107535607): 14-3-3 protein epsilon [K06630]
* MOB1A (107529264): MOB kinase activator 1A isoform X1 [K06685]
* MOB1B (107532651): MOB kinase activator 1B [K06685]
* LATS2 (107529951): serine/threonine-protein kinase LATS2 isoform X1 [K08791; EC 2.7.11.1]
* LATS1 (107545758): serine/threonine-protein kinase LATS1 isoform X1 [K08791; EC 2.7.11.1]
* CSNK1E (107544538): casein kinase I isoform X1 [K08960; EC 2.7.11.1]
* TSHZ2 (107536075): teashirt homolog 2 [K09236]
* TSHZ3 (107536517): teashirt homolog 3 [K09236]
* TSHZ1 (107537566): teashirt homolog 1 [K09236]
* TEAD2 (107531890): transcriptional enhancer factor TEF-4 isoform X1 [K09448]
* TEAD1 (107535315): transcriptional enhancer factor TEF-1 isoform X1 [K09448]
* TEAD4 (107538864): transcriptional enhancer factor TEF-3 [K09448]
* TEAD3 (107545571): transcriptional enhancer factor TEF-5 [K09448]
* RASSF4 (107532570): Ras association domain-containing protein 2/4 [K09851]
* RASSF2 (107536388): Ras association domain-containing protein 2/4 [K09851]
* TP63 (107527301): tumor protein 63 isoform X1 [K10149]
* DLG1 (107527282): disks large homolog 1 isoform X1 [K12076]
* SCRIB (107544221): protein scribble homolog isoform X1 [K16175]
* YWHAZ (107526139): 14-3-3 protein zeta/delta [K16197]
* YWHAQ (107526642): 14-3-3 protein theta [K16197]
* YWHAB (107530918): 14-3-3 protein beta/alpha [K16197]
* DCHS2 (107525607): protocadherin-16/23 [K16507]
* DCHS1 (107540482): protocadherin-16/23 [K16507]
* FAT4 (107529801): protocadherin Fat 4 [K16669]
* LIX1L (107529101): LIX1-like protein [K16673]
* FJX1 (107531923): four-jointed box protein 1 [K16674]
* ZDHHC14 (107527829): probable palmitoyltransferase ZDHHC14 isoform X1 [K16675; EC 2.3.1.225]
* ZDHHC18 (107541942): palmitoyltransferase ZDHHC18 [K16675; EC 2.3.1.225]
* LPP (107527302): lipoma-prefererred partner [K16676]
* CRB2 (107535565): protein crumbs homolog 2 [K16681]
* LIMD1 (107524257): LIM domain-containing protein 1 [K16682]
* AJUBA (107531696): LIM domain-containing protein ajuba isoform X1 [K16682]
* WTIP (107543501): Wilms tumor protein 1-interacting protein isoform X1 [K16682]
* NF2 (107526198): merlin isoform X1 [K16684]
* WWC1 (107537894): protein KIBRA [K16685]
* SAV1 (107525860): protein salvador homolog 1 [K16686]
* YAP1 (107532419): transcriptional coactivator YAP1 isoform X1 [K16687]
* DLG5 (107539997): disks large homolog 5 isoform X1 [K24050]
